(R)-pantothenate biosynthesis in Faecalibacillus intestinalis

Class: Cofactor biosynthesis. Proteins placed by automatic annotation (unreviewed entries).

Sub-pathway: (R)-pantoate from 3-methyl-2-oxobutanoate
Step 2 of 2: 2-dehydropantoate 2-reductase (EC 1.1.1.169). Genes: C7U54_01320 (A0A2T3G785)
  (R)-pantoate + NADP(+) = 2-dehydropantoate + NADPH + H(+) [RHEA:16233]
